# Valine, leucine and isoleucine degradation - Marinilongibacter aquaticus
KEGG pathway maqa00280
Organism: Marinilongibacter aquaticus (Prokaryotes > Bacteria > Bacteroidota > Marinilongibacter)
Derived from the reference map by orthology, which does not show that the pathway is active here.
Only part of this genome's gene assignments is listed here.
Class: Metabolism > Amino acid metabolism

## Reactions
  L-Leucine <=> 4-Methyl-2-oxopentanoate. L-Leucine + 2-Oxoglutarate <=> 4-Methyl-2-oxopentanoate + L-Glutamate (R01090, EC 2.6.1.42). Catalysed by branched-chain amino acid aminotransferase: LAG90_11890, LAG90_14180.
  Enzyme N6-(dihydrolipoyl)lysine => Enzyme N6-(lipoyl)lysine. Enzyme N6-(dihydrolipoyl)lysine + NAD+ <=> Enzyme N6-(lipoyl)lysine + NADH + H+ (R07618, EC 1.8.1.4). Catalysed by dihydrolipoyl dehydrogenase: lpdA (LAG90_07555), lpdA (LAG90_11980).
  Acetyl-CoA <=> Acetoacetyl-CoA. 2 Acetyl-CoA <=> CoA + Acetoacetyl-CoA (R00238, EC 2.3.1.9). Catalysed by acetyl-CoA C-acetyltransferase: LAG90_07940.
  L-Valine <=> 3-Methyl-2-oxobutanoic acid. L-Valine + 2-Oxoglutarate <=> 3-Methyl-2-oxobutanoic acid + L-Glutamate (R01214, EC 2.6.1.42). Catalysed by branched-chain amino acid aminotransferase: LAG90_11890, LAG90_14180.
  L-Isoleucine <=> (S)-3-Methyl-2-oxopentanoic acid. L-Isoleucine + 2-Oxoglutarate <=> (S)-3-Methyl-2-oxopentanoic acid + L-Glutamate (R02199, EC 2.6.1.42). Catalysed by branched-chain amino acid aminotransferase: LAG90_11890, LAG90_14180.
